Polypeptide chain elongation in Streptomyces silvensis

Class: Protein biosynthesis. Proteins placed by automatic annotation (unreviewed entries).

Other members. Genes: efp (AT728_02690, A0A0W7WU74)
